L-methionine biosynthesis via de novo pathway in Chlamydia abortus S26/3

Class: Amino-acid biosynthesis. Proteins placed by automatic annotation (unreviewed entries).

Sub-pathway: L-homoserine from L-aspartate
Step 1 of 3: aspartate kinase (EC 2.7.2.4). Genes: lysC (CAB678, Q5L5G6)
  L-aspartate + ATP = 4-phospho-L-aspartate + ADP [RHEA:23776]
